# Sphingolipid metabolism - Dalotia coriaria (greenhouse rove beetle)
KEGG pathway dcor00600
Organism: Dalotia coriaria (greenhouse rove beetle) (Eukaryotes > Animals > Insects > Coleoptera)
Derived from the reference map by orthology, which does not show that the pathway is active here.
Only part of this genome's gene assignments is listed here.
Class: Metabolism > Lipid metabolism

Reactions
- Dihydroceramide => N-Acylsphingosine. Dihydroceramide + 2 Ferrocytochrome b5 + Oxygen + 2 H+ <=> N-Acylsphingosine + 2 Ferricytochrome b5 + 2 H2O (R06519, EC 1.14.19.17). Catalysed by sphingolipid 4-desaturase/C4-monooxygenase: ifc (135801743).
- N-Acylsphingosine => Sphingosine. N-Acylsphingosine + H2O <=> Fatty acid + Sphingosine (R01494, EC 3.5.1.23). Catalysed by alkaline ceramidase: bwa (135797258).
- Sphingosine => Sphingosine 1-phosphate. Sphingosine + ATP <=> Sphingosine 1-phosphate + ADP (R01926, EC 2.7.1.91). Catalysed by sphingosine kinase: 135793249.
- Sphinganine => Sphinganine 1-phosphate. ATP + Sphinganine <=> ADP + Sphinganine 1-phosphate (R02976, EC 2.7.1.91). Catalysed by sphingosine kinase: 135793249.
- Sphingomyelin => N-Acylsphingosine. Sphingomyelin + H2O <=> N-Acylsphingosine + Choline phosphate (R02541, EC 3.1.4.12). Catalysed by sphingomyelin phosphodiesterase: 135794602, 135801941.
- N-Acylsphingosine => Ceramide phosphoethanolamine. Phosphatidylethanolamine + N-Acylsphingosine <=> Ceramide phosphoethanolamine + 1,2-Diacyl-sn-glycerol (R13541, EC 2.7.8.48). Catalysed by ceramide phosphoethanolamine synthase / phosphatidylethanolamine phospholipase C: SMSr (135796545).
